L-phenylalanine biosynthesis in Gossypium barbadense

Class: Amino-acid biosynthesis. Proteins placed by automatic annotation (unreviewed entries).

Sub-pathway: L-phenylalanine from L-arogenate
Step 1 of 1: arogenate dehydratase (EC 4.2.1.91). Genes: ES319_D09G105500v1 (A0A2P5XZJ7), ES319_D08G007700v1 (A0A5J5Q7X5), ES319_D07G128700v1 (A0A5J5QTL6), ES319_D06G182800v1 (A0A5J5RAX3), ES319_A09G098200v1 (A0A5J5UDT8), ES319_A08G007500v1 (A0A5J5UMW2)
  L-arogenate + H(+) = L-phenylalanine + CO2 + H2O [RHEA:12536]

Sub-pathway: phenylpyruvate from prephenate
Step 1 of 1: prephenate dehydratase (EC 4.2.1.51); arogenate dehydratase (EC 4.2.1.91). Genes: ES319_D09G115700v1 (A0A5J5Q1I7), ES319_D07G128700v1 (A0A5J5QQW1), ES319_D06G182800v1 (A0A5J5R541), ES319_A09G111900v1 (A0A5J5UDK0), ES319_A07G126400v1 (A0A5J5V2K2), ES319_A06G161300v1 (A0A5J5VF77)
  prephenate + H(+) = 3-phenylpyruvate + CO2 + H2O [RHEA:21648]
  L-arogenate + H(+) = L-phenylalanine + CO2 + H2O [RHEA:12536]

Not placed at a step:
Other members. Genes: ES319_A09G111800v1 (A0A5J5UG71)
